A KEGG organism pathway
Organism: Tunicatimonas pelagia (Prokaryotes > Bacteria > Bacteroidota > Tunicatimonas)
Projected from a reference pathway through KEGG orthologs, so not all of it need apply to this organism.

Reaction sequence 1 (genes listed for only part of it)
1) Chorismate <=> Isochorismate (R01717, EC 5.4.4.2). Catalysed by isochorismate synthase: P0M28_12010.
2) Isochorismate => 2-Succinyl-5-enolpyruvyl-6-hydroxy-3-cyclohexene-1-carboxylate. Isochorismate + 2-Oxoglutarate <=> 2-Succinyl-5-enolpyruvyl-6-hydroxy-3-cyclohexene-1-carboxylate + CO2 (R08165, EC 2.2.1.9). Catalysed by 2-succinyl-5-enolpyruvyl-6-hydroxy-3-cyclohexene-1-carboxylate synthase: menD (P0M28_06875).
3) 2-Succinyl-5-enolpyruvyl-6-hydroxy-3-cyclohexene-1-carboxylate => (1R,6R)-6-Hydroxy-2-succinylcyclohexa-2,4-diene-1-carboxylate. Reaction R08166. No gene is listed for this step.
4) (1R,6R)-6-Hydroxy-2-succinylcyclohexa-2,4-diene-1-carboxylate => 2-Succinylbenzoate. 2-Succinylbenzoate + H2O <=> (1R,6R)-6-Hydroxy-2-succinylcyclohexa-2,4-diene-1-carboxylate (R04031, EC 4.2.1.113). Catalysed by o-succinylbenzoate synthase: P0M28_00620.
5) 2-Succinylbenzoate => 2-Succinylbenzoyl-CoA. ATP + 2-Succinylbenzoate + CoA <=> AMP + Diphosphate + 2-Succinylbenzoyl-CoA (R04030, EC 6.2.1.26). Catalysed by o-succinylbenzoate---CoA ligase: P0M28_15505.
6) 2-Succinylbenzoyl-CoA <=> 1,4-Dihydroxy-2-naphthoyl-CoA. 2-Succinylbenzoyl-CoA <=> 1,4-Dihydroxy-2-naphthoyl-CoA + H2O (R07263, EC 4.1.3.36). Catalysed by naphthoate synthase: P0M28_22450.
7) 1,4-Dihydroxy-2-naphthoyl-CoA => 1,4-Dihydroxy-2-naphthoate. 1,4-Dihydroxy-2-naphthoyl-CoA + H2O <=> 1,4-Dihydroxy-2-naphthoate + CoA (R07262, EC 3.1.2.28). Catalysed by 1,4-dihydroxy-2-naphthoyl-CoA hydrolase: P0M28_12015.
8) 1,4-Dihydroxy-2-naphthoate + all-trans-Polyprenyl diphosphate => Demethylmenaquinol. all-trans-Polyprenyl diphosphate + 1,4-Dihydroxy-2-naphthoate <=> Demethylmenaquinol + Diphosphate + CO2 (R10757, EC 2.5.1.74). Catalysed by 1,4-dihydroxy-2-naphthoate polyprenyltransferase: P0M28_21550.
9) Demethylmenaquinol => Menaquinol. Demethylmenaquinol + S-Adenosyl-L-methionine <=> Menaquinol + S-Adenosyl-L-homocysteine (R09736, EC 2.1.1.163). Catalysed by demethylmenaquinone methyltransferase / 2-methoxy-6-polyprenyl-1,4-benzoquinol methylase: ubiE (P0M28_05730).

Further reactions
* 2-Methoxy-6-all-trans-polyprenyl-1,4-benzoquinol => 5-Methoxy-2-methyl-3-(all-trans-polyprenyl)benzene-1,4-diol. S-Adenosyl-L-methionine + 2-Methoxy-6-all-trans-polyprenyl-1,4-benzoquinol <=> S-Adenosyl-L-homocysteine + 5-Methoxy-2-methyl-3-(all-trans-polyprenyl)benzene-1,4-diol (R09737, EC 2.1.1.201). Catalysed by demethylmenaquinone methyltransferase / 2-methoxy-6-polyprenyl-1,4-benzoquinol methylase: ubiE.
* 3-(4-Hydroxyphenyl)pyruvate => Homogentisate. 3-(4-Hydroxyphenyl)pyruvate + Oxygen <=> Homogentisate + CO2 (R02521, EC 1.13.11.27). Catalysed by 4-hydroxyphenylpyruvate dioxygenase: hppD (P0M28_15780).
* 2-Polyprenyl-6-methoxy-1,4-benzoquinone + S-Adenosyl-L-methionine <=> 2-Polyprenyl-3-methyl-6-methoxy-1,4-benzoquinone + S-Adenosyl-L-homocysteine (R08774). Catalysed by demethylmenaquinone methyltransferase / 2-methoxy-6-polyprenyl-1,4-benzoquinol methylase: ubiE.

Name of this pathway: Ubiquinone and other terpenoid-quinone biosynthesis - Tunicatimonas pelagia
KEGG pathway tpel00130
Class: Metabolism > Metabolism of cofactors and vitamins

Ubiquinone (UQ), also called coenzyme Q, and plastoquinone (PQ) are electron carriers in oxidative phosphorylation and photosynthesis, respectively. The quinoid nucleus of ubiquinone is derived from the shikimate pathway; 4-hydroxybenzoate is directly formed from chorismate in bacteria, while it can be formed from either chorismate or tyrosine in yeast. The following biosynthesis of terpenoid moiety involves reactions of prenylation, decarboxylation, and three hydroxylations alternating with three methylations. The order of these reactions are somewhat different between bacteria and yeast. Phylloquinone (vitamin K1), menaquinone (vitamin K2), and tocopherol (vitamin E) are fat-soluble vitamins. Phylloquinone is a compound present in all photosynthetic plants serving as a cofactor for photosystem I-mediated electron transport. Menaquinone is an obligatory component of the electron-transfer pathway in bacteria.
